Subunit: SRP72
Organism: Homo sapiens

Predicted complexes listed under this subunit:
SRP72, SRP14, SRP9 [hu.MAP2]
SRP72, FTSJ3, DDX27 [hu.MAP2]
SRP72, URB2, UHRF1, ZNF70 [hu.MAP]
SRP72, SRP14, SRP9, SRP68 [hu.MAP2]
SRP72, TFB1M, MRM3, SPATS2L [hu.MAP]
SRP72, SPOUT1, MRM3, GNL3L, DIMT1 [hu.MAP2]
SRP72, SRP19, SRP14, SRP9, SRP54, DNAJC9, SRP68 [hu.MAP2]